Organism: Oreochromis aureus. Proteins placed by automatic annotation (unreviewed entries).

Sub-pathway: S-adenosyl-L-methionine from L-methionine
Step 1 of 1: methionine adenosyltransferase (EC 2.5.1.6). Genes: mat1a (A0A668RAZ4), mat2al (A0A668S971), mat2aa (A0A668TK14), LOC116321254 (A0A668UBA7), mat2ab (A0A668VPL6)
  L-methionine + ATP + H2O = S-adenosyl-L-methionine + phosphate + diphosphate [RHEA:21080]

Not placed at a step:
Other members. Genes: MAT2B (A0A668RHA3)

Pathway: S-adenosyl-L-methionine biosynthesis (amino-acid biosynthesis) in Oreochromis aureus.
